Pathway: Autophagy - other - Plasmodium gaboni
KEGG pathway pgab04136
Organism: Plasmodium gaboni (Eukaryotes > Protists > Alveolates > Apicomplexans)
The steps and any description are KEGG's general ones. This genome's genes are matched to them by orthology.
Only part of this genome's gene assignments is listed here.
Class: Cellular Processes > Transport and catabolism

[Interactions and regulation (reference wiring, genes placed by orthology)]
  PGSY75_0724200 [IGBP1] activates PGSY75_0925400 [PPP2C].
  PGSY75_0515300 [PIK3C3] activates 1-Phosphatidyl-D-myo-inositol by phosphorylation.

[Genes]
  PGSY75_0515300: phosphatidylinositol 3-kinase [K00914; EC 2.7.1.137]
  PGSY75_0925400: protein phosphatase-beta [K04382; EC 3.1.3.16]
  PGSY75_0724200: putative type 2A phosphatase-associated protein 42 [K17606]
